Organism: Hypsizygus marmoreus. Proteins placed by automatic annotation (unreviewed entries).

Sub-pathway: S-adenosyl-L-methionine from L-methionine
Step 1 of 1: methionine adenosyltransferase (EC 2.5.1.6). Genes: eth-1 (Hypma_010575, A0A369JPH0)
  L-methionine + ATP + H2O = S-adenosyl-L-methionine + phosphate + diphosphate [RHEA:21080]

Not placed at a step:
Other members. Genes: mat2b (Hypma_005832, A0A369K7R6)

Pathway: S-adenosyl-L-methionine biosynthesis (amino-acid biosynthesis) in Hypsizygus marmoreus.
